ABC transporters - Enterobacter cloacae ECNIH5
KEGG pathway ecli02010
Organism: Enterobacter cloacae ECNIH5 (Prokaryotes > Bacteria > Enterobacteria > Enterobacter)
Projected from a reference pathway through KEGG orthologs, so not all of it need apply to this organism.
Class: Environmental Information Processing > Membrane transport

## Interactions and regulation (reference wiring, genes placed by orthology)
  Sulfate/Thiosulfate is linked to the complex of ECNIH5_15415 [cysA] + cysW + ECNIH5_15425 [cysU] + ECNIH5_15430 [cysP] (relation type not given).
  Orthophosphate is linked to the complex of ECNIH5_00155 [pstB] + pstA + pstC + ECNIH5_00140 [pstS] (relation type not given).
  Nitrate/Nitrite/Cyanate is linked to the complex of ECNIH5_12030 [nrtC] + ECNIH5_12035 [nrtB] + ECNIH5_12040 [nrtA] (relation type not given).
  L-Lysine/L-Arginine/L-Ornithine is linked to the complex of ECNIH5_11405 [argT]/ECNIH5_15090 [argT] + ECNIH5_15080 [hisQ] + ECNIH5_15075 [hisM] + ECNIH5_15070 [hisP] (relation type not given).
  L-Glutamine is linked to the complex of glnQ + glnP + glnH (relation type not given).
  Orthophosphoric monoester is linked to the complex of ECNIH5_01985 [phnC] + ECNIH5_01975 [phnE] + ECNIH5_01980 [phnD] (relation type not given).
  L-Histidine is linked to the complex of ECNIH5_15070 [hisP] + ECNIH5_15080 [hisQ] + ECNIH5_15075 [hisM] + ECNIH5_15085 [hisJ] (relation type not given).
  Taurine is linked to the complex of tauB + ECNIH5_04625 [tauC] + tauA (relation type not given).
  Alkanesulfonate is linked to the complex of ssuB + ssuC + ECNIH5_07605 [ssuA] (relation type not given).
  L-Arginine is linked to the complex of ECNIH5_07175 [artP] + ECNIH5_07165 [artQ] + artM + ECNIH5_07170 [artI] + ECNIH5_07155 [artJ] (relation type not given).
  L-Glutamate/L-Aspartate is linked to the complex of artP + ECNIH5_06130 [gltJ] + ECNIH5_06125 [gltK] + ECNIH5_06135 [gltI] (relation type not given).
  Spermidine/Putrescine is linked to the complex of potA + potB + potC + potD (relation type not given).
  Thiamine is linked to the complex of thiQ + thiP + tbpA (relation type not given).
  Molybdate is linked to the complex of ECNIH5_06545 [modF] + modC + modB + modA/ECNIH5_13720 [modA] (relation type not given).
  L-Cystine is linked to the complex of ECNIH5_13480 [tcyC] + ECNIH5_13485 [tcyB] + ECNIH5_13495 [tcyA] (relation type not given).
  Putrescine is linked to the complex of ECNIH5_07125 [potI] + potG + ECNIH5_07110 [potF] + ECNIH5_07120 [potH] (relation type not given).
  Maltose/Maltodextrin is linked to the complex of ECNIH5_01650 [malK]/ECNIH5_10300 [msmX] + malG + malF + malE (relation type not given).
  Betaine/Choline/L-Proline is linked to the complex of ECNIH5_16565 [proV] + ECNIH5_16570 [proW] + proX (relation type not given).
  Betaine/Choline/L-Proline is linked to the complex of ECNIH5_09770 [opuA]/ECNIH5_14420 [opuA] + ECNIH5_09775 [opuBD] group (ECNIH5_09775 [opuBD], ECNIH5_09785 [opuBD], ECNIH5_14415 [opuBD], ECNIH5_14425 [opuBD]) + ECNIH5_09780 [opuC]/ECNIH5_14430 [opuC] (relation type not given).
  Galactose oligosaccharide/Cyclomaltodextrin/Maltodextrin is linked to ECNIH5_01650 [malK]/ECNIH5_10300 [msmX] (relation type not given).
  L-Valine/L-Leucine/L-Isoleucine is linked to the complex of livF/ECNIH5_13260 [livF] + livG/ECNIH5_13255 [livG] + livM/ECNIH5_13250 [livM] + ECNIH5_13245 [livH]/ECNIH5_20565 [livH] + ECNIH5_13240 [livK]/ECNIH5_20570 [livK]/ECNIH5_20590 [livK] (relation type not given).
  Melibiose/Raffinose/Isomaltotriose is linked to ECNIH5_10300 [msmX] (relation type not given).
  Mannitol/D-Sorbitol is linked to ECNIH5_01650 [malK]/ECNIH5_10300 [msmX] (relation type not given).
  D-Methionine is linked to the complex of metN/ECNIH5_09115 [metN] + ECNIH5_04205 [metI]/ECNIH5_09120 [metI] + metQ/ECNIH5_00495 [metQ]/ECNIH5_09125 [metQ] (relation type not given).
  Urea is linked to the complex of ECNIH5_06645 [urtE]/ECNIH5_11290 [urtE]/ECNIH5_22810 [urtE] + ECNIH5_22805 [urtC]/ECNIH5_11295 [urtD] + ECNIH5_11300 [urtC]/ECNIH5_22805 [urtC] + ECNIH5_11305 [urtB]/ECNIH5_22800 [urtB] + ECNIH5_11310 [urtA]/ECNIH5_22795 [urtA] (relation type not given).
  Sucrose/Maltose/alpha,alpha-Trehalose is linked to ECNIH5_10300 [msmX] (relation type not given).
  Pectate/D-Galacturonate is linked to the complex of ECNIH5_17345 [togA] + ECNIH5_17340 [togN] + ECNIH5_17335 [togM] + ECNIH5_17350 [togB] (relation type not given).
  Oligopeptide is linked to the complex of ECNIH5_11895 [oppF] + oppD + ECNIH5_11905 [oppC] + oppB + ECNIH5_07745 [oppA]/ECNIH5_10345 [oppA]/ECNIH5_11915 [oppA] (relation type not given).
  Dipeptide/Heme/5-Aminolevulinate is linked to the complex of dppF + dppD + ECNIH5_01345 [dppC] + ECNIH5_01340 [dppB] + ECNIH5_01335 [dppA]/ECNIH5_10590 [dppA]/ECNIH5_11370 [dppA] (relation type not given).
  alpha,alpha-Trehalose/Maltose is linked to ECNIH5_01650 [malK] (relation type not given).
  Glutathione is linked to the complex of ECNIH5_06950 [gsiA] + ECNIH5_06965 [gsiD] + ECNIH5_06960 [gsiC] + ECNIH5_06955 [gsiB] (relation type not given).
  Cellobiose is linked to ECNIH5_10300 [msmX] (relation type not given).
  alpha-1,5-L-Arabinobiose/alpha-1,5-L-Arabinotriose/alpha-1,5-L-Arabinotetraose is linked to ECNIH5_10300 [msmX] (relation type not given).
  Chitobiose is linked to ECNIH5_10300 [msmX] (relation type not given).
  Phospholipid is linked to the complex of ECNIH5_19385 [mlaF] + ECNIH5_19380 [mlaE] + ECNIH5_19370 [mlaC] + ECNIH5_19375 [mlaD] + ECNIH5_19365 [mlaB] (relation type not given).
  D-Glucose/D-Mannose is linked to ECNIH5_10300 [msmX] (relation type not given).
  Adenosine/Inosine/Uridine is linked to the complex of ECNIH5_22670 [bmpA] + ECNIH5_22660 [nupC] + ECNIH5_22645 [nupA] + ECNIH5_22665 [nupB] (relation type not given).
  L-Arabinose is linked to the complex of araG + araH + ECNIH5_13180 [araF] (relation type not given).
  Methyl beta-D-galactoside is linked to the complex of ECNIH5_14505 [mglA] + mglC + ECNIH5_14510 [mglB] (relation type not given).
  D-Xylose is linked to the complex of ECNIH5_21075 [xylG] + ECNIH5_21080 [xylH] + xylF (relation type not given).
  AI-2/D-Ribose/D-Xylose is linked to the complex of ECNIH5_00035 [rbsA]/ECNIH5_01905 [rbsA]/ECNIH5_04945 [rbsA] + rbsC/ECNIH5_01900 [rbsC]/ECNIH5_04940 [rbsC] + ECNIH5_00025 [rbsB]/ECNIH5_01895 [rbsB]/ECNIH5_04935 [rbsB] (relation type not given).
  D-Galactofuranose is linked to the complex of ECNIH5_02510 [ytfQ] + ECNIH5_02515 [ytfR] + ECNIH5_02520 [ytfT]/ECNIH5_02525 [ytfT] (relation type not given).
  D-Rhamnose is linked to the complex of ECNIH5_21615 [rhaT] + ECNIH5_21625 [rhaQ] + ECNIH5_21620 [rhaP] + ECNIH5_21610 [rhaS] (relation type not given).
  sn-Glycerol 3-phosphate is linked to the complex of ugpC + ECNIH5_20535 [ugpE] + ECNIH5_20540 [ugpA] + ECNIH5_20545 [ugpB] (relation type not given).

## Genes
  ECNIH5_15430: thiosulfate transporter subunit [K02048]
  ECNIH5_21535: sulfate transporter subunit [K23163]
  ECNIH5_15425: sulfate/thiosulfate transporter subunit [K02046]
  cysW (ECNIH5_15420): sulfate/thiosulfate transporter permease subunit [K02047]
  ECNIH5_15415: sulfate/thiosulfate transporter subunit [K02045; EC 7.3.2.3]
  ECNIH5_12040: NrtA [K15576]
  ECNIH5_12035: nitrate ABC transporter permease [K15577]
  ECNIH5_12030: nitrate ABC transporter ATP-binding protein [K15578; EC 7.3.2.4]
  tauA (ECNIH5_04615): taurine ABC transporter substrate-binding protein [K15551]
  ECNIH5_04625: taurine transporter subunit [K15552]
  tauB (ECNIH5_04620): taurine transporter ATP-binding subunit [K10831; EC 7.6.2.7]
  ECNIH5_07605: alkanesulfonate transporter substrate-binding subunit [K15553]
  ssuC (ECNIH5_07595): alkanesulfonate transporter permease subunit [K15554]
  ssuB (ECNIH5_07590): aliphatic sulfonates transport ATP-binding subunit [K15555; EC 7.6.2.14]
  modA (ECNIH5_06560): molybdate transporter [K02020]
  ECNIH5_13720: molybdenum ABC transporter substrate-binding protein [K02020]
  modB (ECNIH5_06565): molybdate ABC transporter permease [K02018]
  modC (ECNIH5_06570): molybdate transporter ATP-binding protein [K02017; EC 7.3.2.5]
  ECNIH5_06545: molybdenum ABC transporter ATP-binding protein [K05776]
  tbpA (ECNIH5_03560): thiamine ABC transporter substrate-binding protein [K02064]
  thiP (ECNIH5_03555): thiamine ABC transporter permease [K02063]
  thiQ (ECNIH5_03550): thiamine ABC transporter ATP-binding protein [K02062; EC 7.6.2.15]
  potD (ECNIH5_08375): spermidine/putrescine ABC transporter substrate-binding protein [K11069]
  potC (ECNIH5_08380): spermidine/putrescine ABC transporter permease [K11070]
  potB (ECNIH5_08385): spermidine/putrescine ABC transporter permease [K11071]
  potA (ECNIH5_08390): putrescine/spermidine ABC transporter ATPase [K11072; EC 7.6.2.11]
  ECNIH5_07110: spermidine/putrescine ABC transporter substrate-binding protein [K11073]
  ECNIH5_07125: spermidine/putrescine ABC transporter permease [K11074]
  ECNIH5_07120: spermidine/putrescine ABC transporter permease [K11075]
  potG (ECNIH5_07115): putrescine transporter ATP-binding subunit [K11076; EC 7.6.2.16]
  proX (ECNIH5_16575): glycine/betaine ABC transporter substrate-binding protein [K02002]
  ECNIH5_16570: glycine/betaine ABC transporter permease [K02001]
  ECNIH5_16565: glycine/betaine ABC transporter ATP-binding protein [K02000; EC 7.6.2.9]
  ECNIH5_09780: glycine/betaine ABC transporter substrate-binding protein [K05845]
  ECNIH5_14430: osmoprotectant uptake system substrate-binding protein [K05845]
  ECNIH5_09775: choline ABC transporter permease [K05846]
  ECNIH5_09785: glycine/betaine ABC transporter permease [K05846]
  ECNIH5_14415: osmoprotectant uptake system permease [K05846]
  ECNIH5_14425: osmoprotectant uptake system permease [K05846]
  ECNIH5_09770: glycine/betaine ABC transporter ATP-binding protein [K05847; EC 7.6.2.9]
  ECNIH5_14420: ATP-binding protein [K05847; EC 7.6.2.9]
  malE (ECNIH5_01645): sugar ABC transporter substrate-binding protein [K10108]
  malF (ECNIH5_01640): maltose transporter membrane protein [K10109]
  malG (ECNIH5_01635): maltose transporter permease [K10110]
  ECNIH5_01650: maltose/maltodextrin transporter ATP-binding protein [K10111; EC 7.5.2.-]
  ECNIH5_10300: sugar ABC transporter ATP-binding protein [K10112; EC 7.5.2.-]
  ECNIH5_17350: sugar ABC transporter substrate-binding protein [K10192]
  ECNIH5_17335: sugar ABC transporter permease [K10193]
  ECNIH5_17340: sugar ABC transporter permease [K10194]
  ECNIH5_17345: sugar ABC transporter ATP-binding protein [K10195]
  ECNIH5_19370: ABC transporter substrate-binding protein [K07323]
  ECNIH5_19375: phospholipid ABC transporter substrate-binding protein [K02067]
  ECNIH5_19380: ABC transporter permease [K02066]
  ECNIH5_19365: phospholipid ABC transporter substrate-binding protein [K07122]
  ECNIH5_19385: ABC transporter ATP-binding protein [K02065]
  ECNIH5_22670: ABC transporter substrate-binding protein [K07335]
  ECNIH5_22665: ABC transporter permease [K23535]
  ECNIH5_22660: ABC transporter permease [K23536]
  ECNIH5_22645: ABC transporter ATP-binding protein [K23537]
  ECNIH5_00025: D-ribose transporter subunit RbsB [K10439]
  ECNIH5_01895: transcriptional regulator [K10439]
  ECNIH5_04935: LacI family transcriptional regulator [K10439]
  rbsC (ECNIH5_00030): ribose ABC transporter permease [K10440]
  ECNIH5_01900: ribose ABC transporter permease [K10440]
  ECNIH5_04940: ribose ABC transporter permease [K10440]
  ECNIH5_00035: sugar ABC transporter ATP-binding protein [K10441; EC 7.5.2.7]
  ECNIH5_01905: D-ribose transporter ATP-binding protein [K10441; EC 7.5.2.7]
  ECNIH5_04945: D-ribose transporter ATP-binding protein [K10441; EC 7.5.2.7]
  ECNIH5_00040: D-ribose pyranase [K06726; EC 5.4.99.62]
  ECNIH5_13180: sugar ABC transporter substrate-binding protein [K10537]
  araH (ECNIH5_13170): L-arabinose transporter permease [K10538]
  araG (ECNIH5_13175): L-arabinose transporter ATP-binding protein [K10539; EC 7.5.2.12]
  ECNIH5_02510: sugar ABC transporter substrate-binding protein [K23508]
  ECNIH5_02520: sugar ABC transporter permease [K23509]
  ECNIH5_02525: ABC transporter permease [K23509]
  ECNIH5_02515: sugar ABC transporter ATP-binding protein [K10820; EC 7.5.2.9]
  ECNIH5_14510: sugar ABC transporter substrate-binding protein [K10540]
  mglC (ECNIH5_14500): beta-methylgalactoside transporter permease [K10541]
  ECNIH5_14505: sugar ABC transporter ATP-binding protein [K10542; EC 7.5.2.11]
  xylF (ECNIH5_21070): D-xylose transporter subunit XylF [K10543]
  ECNIH5_21080: sugar ABC transporter permease [K10544]
  ECNIH5_21075: xylose transporter [K10545; EC 7.5.2.10]
  ECNIH5_21610: ABC transporter substrate-binding protein [K10559]
  ECNIH5_21620: branched-chain amino acid ABC transporter permease [K10560]
  ECNIH5_21625: branched-chain amino acid ABC transporter permease [K10561]
  ECNIH5_21615: hypothetical protein [K10562; EC 7.5.2.-]
  ECNIH5_20545: glycerol-3-phosphate ABC transporter substrate-binding protein [K05813]
  ECNIH5_20540: glycerol-3-phosphate transporter permease [K05814]
  ECNIH5_20535: glycerol-3-phosphate transporter membrane protein [K05815]
  ugpC (ECNIH5_20530): glycerol-3-phosphate transporter ATP-binding subunit [K05816; EC 7.6.2.10]
  ECNIH5_00140: phosphate ABC transporter substrate-binding protein [K02040]
  pstC (ECNIH5_00145): phosphate transporter permease subunit PstC [K02037]
  pstA (ECNIH5_00150): phosphate transporter permease subunit PtsA [K02038]
  ECNIH5_00155: phosphate ABC transporter ATP-binding protein [K02036; EC 7.3.2.1]
  ECNIH5_01980: alkylphosphonate ABC transporter substrate-binding protein [K02044]
  ECNIH5_01975: phosphonate ABC transporter permease [K02042]
  ECNIH5_01985: phosphonate ABC transporter ATP-binding protein [K02041; EC 7.3.2.2]
  ECNIH5_11405: ABC transporter substrate-binding protein [K10013]
  ECNIH5_15090: histidine ABC transporter substrate-binding protein HisJ [K10013]
  ECNIH5_15075: amino acid ABC transporter permease [K10015]
  ECNIH5_15080: amino acid ABC transporter permease [K10016]
  ECNIH5_15070: amino acid transporter [K10017; EC 7.4.2.1]
  ECNIH5_15085: histidine ABC transporter substrate-binding protein HisJ [K10014]
  glnH (ECNIH5_06810): glutamine ABC transporter substrate-bindnig protein [K10036]
  glnP (ECNIH5_06805): glutamine ABC transporter permease [K10037]
  glnQ (ECNIH5_06800): glutamine ABC transporter ATP-binding protein [K10038; EC 7.4.2.1]
  ECNIH5_07155: arginine ABC transporter substrate-binding protein [K09996]
  ECNIH5_07170: arginine ABC transporter substrate-binding protein [K09997]
  artM (ECNIH5_07160): arginine transporter permease subunit ArtM [K09998]
  ECNIH5_07165: arginine transporter permease subunit ArtQ [K09999]
  ECNIH5_07175: arginine ABC transporter ATP-binding protein [K10000; EC 7.4.2.1]
  ECNIH5_06135: amino acid transporter [K10001]
  ECNIH5_06125: amino acid ABC transporter permease [K10002]
  ECNIH5_06130: amino acid ABC transporter permease [K10003]
  artP (ECNIH5_06120): arginine transporter ATP-binding subunit [K10004; EC 7.4.2.1]
  ECNIH5_13495: cystine transporter subunit [K02424]
  ECNIH5_13485: amino acid ABC transporter permease [K10009]
  ECNIH5_13480: amino acid ABC transporter ATP-binding protein [K10010; EC 7.4.2.1]
  ECNIH5_13240: amino acid ABC transporter substrate-binding protein [K01999]
  ECNIH5_20570: leucine ABC transporter substrate-binding protein [K01999]
  ECNIH5_20590: leucine ABC transporter substrate-binding protein [K01999]
  ECNIH5_13245: branched-chain amino acid transporter permease subunit LivH [K01997]
  ECNIH5_20565: branched-chain amino acid transporter permease subunit LivH [K01997]
  ECNIH5_13250: branched-chain amino acid ABC transporter permease [K01998]
  livM (ECNIH5_20560): leucine/isoleucine/valine transporter permease subunit [K01998]
  ECNIH5_13255: ABC transporter [K01995]
  livG (ECNIH5_20555): leucine/isoleucine/valine transporter ATP-binding subunit [K01995]
  ECNIH5_13260: ABC transporter ATP-binding protein [K01996]
  livF (ECNIH5_20550): leucine/isoleucine/valine transporter ATP-binding subunit [K01996]
  ECNIH5_00495: membrane protein [K02073]
  metQ (ECNIH5_04200): DL-methionine transporter substrate-binding subunit [K02073]
  ECNIH5_09125: methionine ABC transporter substrate-binding protein [K02073]
  ECNIH5_04205: DL-methionine transporter permease subunit [K02072]
  ECNIH5_09120: methionine import system permease MetP [K02072]
  metN (ECNIH5_04210): DL-methionine transporter ATP-binding subunit [K02071]
  ECNIH5_09115: methionine ABC transporter ATP-binding protein [K02071]
  ECNIH5_11310: branched-chain amino acid ABC transporter substrate-binding protein [K11959]
  ECNIH5_22795: amino acid ABC transporter [K11959]
  ECNIH5_11305: urea ABC transporter permease [K11960]
  ECNIH5_22800: amino acid ABC transporter [K11960]
  ECNIH5_11300: amino acid ABC transporter permease [K11961]
  ECNIH5_22805: branched-chain amino acid ABC transporter substrate-binding protein [K11961, K11962]
  ECNIH5_11295: urea ABC transporter ATP-binding protein [K11962]
  ECNIH5_06645: branched-chain amino acid ABC transporter ATP-binding protein [K11963]
  ECNIH5_11290: urea ABC transporter ATP-binding protein [K11963]
  ECNIH5_22810: branched-chain amino acid ABC transporter [K11963]
  ECNIH5_07745: peptide ABC transporter substrate-binding protein [K15580]
  ECNIH5_10345: peptide ABC transporter substrate-binding protein [K15580]
  ECNIH5_11915: peptide ABC transporter substrate-binding protein [K15580]
  oppB (ECNIH5_11910): oligopeptide transporter permease [K15581]
  ECNIH5_11905: peptide ABC transporter permease [K15582]
  oppD (ECNIH5_11900): oligopeptide transporter ATP-binding component [K15583]
  ECNIH5_11895: peptide ABC transporter ATP-binding protein [K10823]
  ECNIH5_01335: peptide ABC transporter substrate-binding protein [K12368]
  ECNIH5_10590: peptide ABC transporter substrate-binding protein [K12368]
  ECNIH5_11370: peptide ABC transporter substrate-binding protein [K12368]
  ECNIH5_01340: peptide transporter [K12369]
  ECNIH5_01345: peptide transporter [K12370]
  dppD (ECNIH5_01350): peptide ABC transporter ATP-binding protein [K12371]
  dppF (ECNIH5_01355): peptide ABC transporter ATP-binding protein [K12372]
  ECNIH5_10225: peptide ABC transporter substrate-binding protein [K19226]
  ECNIH5_10220: peptide ABC transporter permease [K19227]
  ECNIH5_10215: peptide ABC transporter permease [K19228]
  ECNIH5_10210: peptide ABC transporter ATP-binding protein [K19229]
  ECNIH5_10205: peptide ABC transporter ATP-binding protein [K19230]
  ECNIH5_06955: glutathione ABC transporter substrate-binding protein [K13889]
  ECNIH5_06960: glutathione ABC transporter permease [K13890]
  ECNIH5_06965: glutathione ABC transporter permease [K13891]
  ECNIH5_06950: glutathione ABC transporter ATP-binding protein [K13892]
  ECNIH5_14630: antibiotic ABC transporter substrate-binding protein [K13893]
